Dimethylallyl diphosphate biosynthesis in Segniliparus rugosus ATCC BAA-974

Class: Isoprenoid biosynthesis. Proteins placed by automatic annotation (unreviewed entries).

Sub-pathway: dimethylallyl diphosphate from (2E)-4-hydroxy-3-methylbutenyl diphosphate
Step 1 of 1: 4-hydroxy-3-methylbut-2-enyl diphosphate reductase (EC 1.17.7.4). Genes: ispH (HMPREF9336_00783, E5XMR3)
  dimethylallyl diphosphate + 2 oxidized [2Fe-2S]-[ferredoxin] + H2O = (2E)-4-hydroxy-3-methylbut-2-enyl diphosphate + 2 reduced [2Fe-2S]-[ferredoxin] + 2 H(+) [RHEA:24825]
  isopentenyl diphosphate + 2 oxidized [2Fe-2S]-[ferredoxin] + H2O = (2E)-4-hydroxy-3-methylbut-2-enyl diphosphate + 2 reduced [2Fe-2S]-[ferredoxin] + 2 H(+) [RHEA:24488]

Sub-pathway: dimethylallyl diphosphate from isopentenyl diphosphate
Step 1 of 1: isopentenyl-diphosphate Delta-isomerase (EC 5.3.3.2). Genes: idi (HMPREF9336_00583, E5XM63)
  isopentenyl diphosphate = dimethylallyl diphosphate [RHEA:23284]
